# Nitrotoluene degradation - Yersinia canariae
KEGG pathway yca00633
Organism: Yersinia canariae (Prokaryotes > Bacteria > Enterobacteria > Yersinia)
Genes are placed on KEGG's reference pathway by orthology. The organism may not use every step.
Only part of this genome's gene assignments is listed here.
Class: Metabolism > Xenobiotics biodegradation and metabolism

Reactions
* Trinitrotoluene => 4-Hydroxylamino-2,6-dinitrotoluene. Trinitrotoluene + 2 NADPH + 2 H+ <=> 4-Hydroxylamino-2,6-dinitrotoluene + 2 NADP+ + H2O (R08014, EC 1.-.-.-). Catalysed by nitroreductase / dihydropteridine reductase: nfsB (F0T03_13525).
* 2,4-Diamino-6-nitrotoluene <=> 2,4-Diamino-6-hydroxylaminotoluene (R08034, EC 1.12.99.6). Catalysed by hydrogenase large subunit: hybC (F0T03_18430); hydrogenase small subunit: hybO (F0T03_18445).
* Trinitrotoluene => 4-Hydroxylamino-2,6-dinitrotoluene. Trinitrotoluene + 2 NADH + 2 H+ <=> 4-Hydroxylamino-2,6-dinitrotoluene + 2 NAD+ + H2O (R08017, EC 1.-.-.-). Catalysed by nitroreductase / dihydropteridine reductase: nfsB.
* Trinitrotoluene => 2-Hydroxylamino-4,6-dinitrotoluene. Trinitrotoluene + 2 NADH + 2 H+ <=> 2-Hydroxylamino-4,6-dinitrotoluene + 2 NAD+ + H2O (R08042, EC 1.-.-.-). Catalysed by nitroreductase / dihydropteridine reductase: nfsB.
